RNA processing > RNA modification > tRNA-derived fragment biogenesis
Sorghum bicolor, MapMan bin assignment (PLAZA 5.0)

Identifier: 16.5.11
Parent bin: RNA processing > RNA modification
Child terms with annotated genes: RNA processing > RNA modification > tRNA-derived fragment biogenesis > T2-type RNase (RNS) (8)

RNA processing > RNA modification > tRNA-derived fragment biogenesis > T2-type RNase (RNS) (8):
LOC8056107, LOC8056108, LOC8063317, LOC8063515, LOC8070909, LOC8077825, Sobic.002G265166, Sobic.002G385601
